Organism: Candidatus Electrothrix communis. Proteins placed by automatic annotation (unreviewed entries).

Sub-pathway: alpha-ribazole from 5,6-dimethylbenzimidazole
Step 1 of 2: nicotinate-nucleotide--dimethylbenzimidazole phosphoribosyltransferase (EC 2.4.2.21). Genes: VT98_12222 (A0A3S3QKY0)
  5,6-dimethylbenzimidazole + nicotinate beta-D-ribonucleotide = alpha-ribazole 5'-phosphate + nicotinate + H(+) [RHEA:11196]

Pathway: alpha-ribazole biosynthesis (nucleoside biosynthesis) in Candidatus Electrothrix communis.
